Altererythrobacter sp. H2
=========================

Carbohydrate-active enzymes of this genome, by CAZy family (locus or protein name [GenBank protein]).
Taxonomy ID: 3108391
Lineage: cellular organisms; Bacteria; Pseudomonadati; Pseudomonadota; Alphaproteobacteria; Sphingomonadales; Erythrobacteraceae; Altererythrobacter; unclassified Altererythrobacter
Glycoside Hydrolases (GH) in 19 proteins; GlycosylTransferases (GT) in 22 proteins; Carbohydrate-Binding Modules (CBM) in 1 proteins

GH3
  U4960_13955 (NagZ) [WRK95380.1]
  U4960_15145 [WRK95592.1]
GH13
  U4960_04755 [WRK96637.1]
  U4960_04760 [WRK96638.1]
  U4960_04740 [WRK96634.1]
GH15
  U4960_12720 [WRK95144.1]
GH16
  U4960_15130 [WRK95589.1]
GH23
  U4960_00215 [WRK95796.1]
  U4960_04820 [WRK96649.1]
  U4960_06540 [WRK96969.1]
  U4960_03690 [WRK96445.1]
  U4960_10755 [WRK94777.1]
  U4960_12240 [WRK95057.1]
GH25
  U4960_02390 [WRK96200.1]
GH31
  U4960_11900 [WRK94994.1]
GH97
  U4960_04735 [WRK96633.1]
GH102
  U4960_15955 [WRK95744.1]
GH103
  U4960_08290 [WRK94304.1]
GH171
  U4960_08810 [WRK94403.1]
GT2
  U4960_10575 [WRK94743.1]
  U4960_06075 [WRK96881.1]
  U4960_05625 [WRK96798.1]
  U4960_03420 [WRK96396.1]
  U4960_09710 [WRK94575.1]
GT4
  U4960_07710 [WRK97191.1]
  U4960_01410 [WRK97389.1]
  U4960_10640 [WRK94754.1]
  U4960_02180 [WRK96162.1]
  U4960_12360 (fragment) [WRK95078.1]
  U4960_01305 [WRK95996.1]
  U4960_04255 [WRK96545.1]
GT20
  U4960_12715 [WRK95143.1]
GT28
  U4960_13730 (MurG) [WRK95338.1]
GT39
  U4960_06080 [WRK96882.1]
GT51
  U4960_10535 [WRK94735.1]
  U4960_06390 [WRK96940.1]
  U4960_14915 (MtgA) [WRK95550.1]
  U4960_07480 [WRK97147.1]
GT119
  U4960_13735 [WRK95339.1]
  U4960_08985 (RodA) [WRK94438.1]
GTnc
  U4960_14825 [WRK95535.1]
CBM50+CBM50
  U4960_15085 [WRK95581.1]